Abasic sugar-phosphate removal via the single-nucleotide replacement pathway

Organism: Mus musculus
Source: Reactome R-MMU-73930; GO: base-excision repair (GO:0006284)

Inferred computationally, by protein orthology, from the curated human pathway; names of forms and residue numbers follow that pathway's proteins.

References, PMID: 10583946

Part of: Resolution of AP sites via the single-nucleotide replacement pathway

Steps in order:

(1) Recruitment of POLB to the AP site
Equation: APEX1:SSB(AP->5'-dRP)-dsDNA + POLB -> POLB:APEX1:SSB(AP->5'-dRP)-dsDNA
Compartment: nucleoplasm
Where:
  APEX1:SSB(AP->5'-dRP)-dsDNA = complex of Ghost homologue of SSB(AP->5'-dRP)-dsDNA, APEX1
  POLB:APEX1:SSB(AP->5'-dRP)-dsDNA = complex of APEX1:SSB(AP->5'-dRP)-dsDNA, POLB
References, PMID: 9207062
Follows, from another pathway: APEX1 mediates endonucleolytic cleavage at the 5' side of the AP site (in Resolution of Abasic Sites (AP sites))
Followed by: step 2

(2) Excision of the abasic sugar phosphate (5'dRP) residue at the single strand break
Equation: POLB:APEX1:SSB(AP->5'-dRP)-dsDNA -> SUGP + POLB:SSB-gap-dsDNA + APEX1
Compartment: nucleoplasm
Catalyst: POLB:APEX1:SSB(AP->5'-dRP)-dsDNA, DNA-(apurinic or apyrimidinic site) endonuclease activity (active unit: POLB) (EC 4.2.99.18)
Where:
  SUGP = phospho sugar
  POLB:SSB-gap-dsDNA = complex of Ghost homologue of SSB-gap-dsDNA, POLB
References, PMID: 9207062
Leads on, in another pathway, to: Recruitment of LIG3:XRCC1 complex to the site of repair by POLB (in Resolution of AP sites via the single-nucleotide replacement pathway)

Members (2): Apex1, Polb